Glycogen biosynthesis in Fodinibius halophilus

Class: Glycan biosynthesis. Proteins placed by automatic annotation (unreviewed entries).

Member: starch synthase (EC 2.4.1.21). Genes: glgA (G3569_00175, A0A6M1TDI5)
  [(1->4)-alpha-D-glucosyl](n) + ADP-alpha-D-glucose = [(1->4)-alpha-D-glucosyl](n+1) + ADP + H(+) [RHEA:18189]
Other members. Genes: glgB (G3569_04120, A0A6M1TFW3)
